A KEGG organism pathway
Organism: Aphis gossypii (cotton aphid) (Eukaryotes > Animals > Insects > other Insecta)
Genes are placed on KEGG's reference pathway by orthology. The organism may not use every step.

[Reaction sequence 1 (genes listed for only part of it)]
1. Propanoyl-CoA <=> Propenoyl-CoA. Electron-transferring flavoprotein + Propanoyl-CoA <=> Reduced electron-transferring flavoprotein + Propenoyl-CoA (R04432, EC 1.3.8.1). Catalysed by butyryl-CoA dehydrogenase: 114119294, Arc42 (114126217). Alternatively: Propanoyl-CoA + Oxygen <=> Propenoyl-CoA + Hydrogen peroxide (R12356, EC 1.3.3.6). Catalysed by acyl-CoA oxidase: 114119353, 114119363, 114121532.
2. Propenoyl-CoA <=> 3-Hydroxypropionyl-CoA. 3-Hydroxypropionyl-CoA <=> Propenoyl-CoA + H2O (R03045, EC 4.2.1.17). Catalysed by enoyl-CoA hydratase: Echs1 (114119477); enoyl-CoA hydratase / long-chain 3-hydroxyacyl-CoA dehydrogenase: Mtpalpha (114130103).
3. 3-Hydroxypropionyl-CoA => 3-Hydroxypropanoate. 3-Hydroxypropanoate + CoA <=> 3-Hydroxypropionyl-CoA + H2O (R03158, EC 3.1.2.4). Catalysed by 3-hydroxyisobutyryl-CoA hydrolase: Hibch (114131415).
4. 3-Hydroxypropanoate <=> 3-Oxopropanoate. Reaction R01608. No gene is listed for this step.
5. 3-Oxopropanoate => Acetyl-CoA. 3-Oxopropanoate + CoA + NAD+ <=> Acetyl-CoA + CO2 + NADH + H+ (R00705, EC 1.2.1.18, 1.2.1.27). Catalysed by malonate-semialdehyde dehydrogenase (acetylating) / methylmalonate-semialdehyde dehydrogenase: 126554048. Alternatively: 3-Oxopropanoate + CoA + NADP+ <=> Acetyl-CoA + CO2 + NADPH + H+ (R00706, EC 1.2.1.18). Catalysed by malonate-semialdehyde dehydrogenase (acetylating) / methylmalonate-semialdehyde dehydrogenase: 126554048.

[Further reactions]
- Propanoyl-CoA <=> Propionyladenylate. Propionyladenylate + CoA <=> AMP + Propanoyl-CoA (R00926, EC 6.2.1.1, 6.2.1.17). Catalysed by acetyl-CoA synthetase: AcCoAS (114127466); propionyl-CoA synthetase: 114132172.
- Propionyladenylate <=> Propanoate. ATP + Propanoate <=> Diphosphate + Propionyladenylate (R01354, EC 6.2.1.1, 6.2.1.17). Catalysed by acetyl-CoA synthetase: AcCoAS; propionyl-CoA synthetase: 114132172.
- Thiamin diphosphate + 2-Oxobutanoate => 2-(alpha-Hydroxypropyl)thiamine diphosphate. 2-Oxobutanoate + Thiamin diphosphate <=> 2-(alpha-Hydroxypropyl)thiamine diphosphate + CO2 (R10996, EC 1.2.4.4). Catalysed by 2-oxoisovalerate dehydrogenase E1 component subunit alpha: BckdhA (114119055); 2-oxoisovalerate dehydrogenase E1 component subunit beta: BckdhB (114120843).
- 2-(alpha-Hydroxypropyl)thiamine diphosphate + Enzyme N6-(lipoyl)lysine <=> Enzyme N6-(S-propyldihydrolipoyl)lysine + Thiamin diphosphate (R10997, EC 1.2.4.4). Catalysed by 2-oxoisovalerate dehydrogenase E1 component subunit alpha: BckdhA; 2-oxoisovalerate dehydrogenase E1 component subunit beta: BckdhB.
- Enzyme N6-(S-propyldihydrolipoyl)lysine => Enzyme N6-(dihydrolipoyl)lysine + Propanoyl-CoA. Propanoyl-CoA + Enzyme N6-(dihydrolipoyl)lysine <=> CoA + Enzyme N6-(S-propyldihydrolipoyl)lysine (R10998, EC 2.3.1.168). Catalysed by 2-oxoisovalerate dehydrogenase E2 component (dihydrolipoyl transacylase): Dbct (114127952).
- Enzyme N6-(dihydrolipoyl)lysine => Enzyme N6-(lipoyl)lysine. Enzyme N6-(dihydrolipoyl)lysine + NAD+ <=> Enzyme N6-(lipoyl)lysine + NADH + H+ (R07618, EC 1.8.1.4). Catalysed by dihydrolipoyl dehydrogenase: 114120659.
- beta-Alanine <=> 3-Oxopropanoate. beta-Alanine + 2-Oxoglutarate <=> 3-Oxopropanoate + L-Glutamate (R00908, EC 2.6.1.19). Catalysed by 4-aminobutyrate aminotransferase / (S)-3-amino-2-methylpropionate transaminase: Gabat (114132913).
- Acetyl-CoA => Malonyl-CoA. ATP + Acetyl-CoA + HCO3- <=> ADP + Orthophosphate + Malonyl-CoA (R00742, EC 6.4.1.2). Catalysed by acetyl-CoA carboxylase / biotin carboxylase 1: ACC (114122529).
- (S)-Methylmalonyl-CoA => Propanoyl-CoA. (S)-Methylmalonyl-CoA <=> Propanoyl-CoA + CO2 (R00923, EC 4.1.1.-). Catalysed by ethylmalonyl-CoA/methylmalonyl-CoA decarboxylase: 114128566, 114128574, 126552921.
- (S)-Methylmalonate semialdehyde => Propanoyl-CoA. (S)-Methylmalonate semialdehyde + CoA + NAD+ <=> Propanoyl-CoA + CO2 + NADH + H+ (R00935, EC 1.2.1.27). Catalysed by malonate-semialdehyde dehydrogenase (acetylating) / methylmalonate-semialdehyde dehydrogenase: 126554048.
- Succinate <=> Succinyl-CoA. GTP + Succinate + CoA <=> GDP + Orthophosphate + Succinyl-CoA (R00432, EC 6.2.1.4). Catalysed by succinyl-CoA synthetase alpha subunit: Scsalpha1 (114124358); succinyl-CoA synthetase beta subunit: ScsbetaA (114126540), 126551592, 126554880, 126555719.

Name of this pathway: Propanoate metabolism - Aphis gossypii (cotton aphid)
KEGG pathway ags00640
Class: Metabolism > Carbohydrate metabolism
